Organism: Dioscorea dumetorum
Source: MapMan bin assignment (PLAZA 5.0)

Genes assigned to this bin (2):
- DDU244G0001
- DDU314G0267

MapMan bin: Cell cycle organisation > cell cycle control > cyclin-dependent regulation > cyclin-dependent protein kinase complex > catalytic component CDKF
Identifier: 13.1.1.2.6
Parent bin: Cell cycle organisation > cell cycle control > cyclin-dependent regulation > cyclin-dependent protein kinase complex
